Organism: Sagittarius serpentarius. Proteins placed by automatic annotation (unreviewed entries).

Sub-pathway: FAD from FMN
Step 1 of 1: FAD synthase (EC 2.7.7.2). Genes: Flad1 (SAGSER_R03420, A0A7L2HN92)
  FMN + ATP + H(+) = FAD + diphosphate [RHEA:17237]

Pathway: FAD biosynthesis (cofactor biosynthesis) in Sagittarius serpentarius.
